Organism: Campylobacter gracilis RM3268. Proteins placed by automatic annotation (unreviewed entries).

Member: acyl phosphate:glycerol-3-phosphate acyltransferase (EC 2.3.1.275). Genes: plsY (CAMGR0001_0514, C8PHR8)
  an acyl phosphate + sn-glycerol 3-phosphate = a 1-acyl-sn-glycero-3-phosphate + phosphate [RHEA:34075]
Member: phosphate acyltransferase (EC 2.3.1.274). Genes: plsX (CAMGR0001_0509, C8PHR3)
  a fatty acyl-[ACP] + phosphate = an acyl phosphate + holo-[ACP] [RHEA:42292]

Pathway: phospholipid metabolism (lipid metabolism) in Campylobacter gracilis RM3268.
